Homologous recombination - Plectropomus leopardus (leopard coralgrouper)
KEGG pathway plep03440
Organism: Plectropomus leopardus (leopard coralgrouper) (Eukaryotes > Animals > Fishes > other Teleostei)
Derived from the reference map by orthology, which does not show that the pathway is active here.
Class: Genetic Information Processing > Replication and repair

Homologous recombination (HR) is essential for the accurate repair of DNA double-strand breaks (DSBs), potentially lethal lesions. HR takes place in the late S-G2 phase of the cell cycle and involves the generation of a single-stranded region of DNA, followed by strand invasion, formation of a Holliday junction, DNA synthesis using the intact strand as a template, branch migration and resolution. It is investigated that RecA/Rad51 family proteins play a central role. The breast cancer susceptibility protein Brca2 and the RecQ helicase BLM (Bloom syndrome mutated) are tumor suppressors that maintain genome integrity, at least in part, through HR.

Interactions and regulation (reference wiring, genes placed by orthology)
Key: -> activation, -| inhibition, => induced expression, =| repressed expression, --- binding, -+- dissociation, ..> indirect effect, -/- lost interaction, ... state change.
atm phosphorylates 121959191 [BRCA1]
121959191 [BRCA1] --- brip1; bard1; rbbp8; palb2; abraxas1
121959191 [BRCA1] is linked to brca2 (relation type not given)
rbbp8 --- mre11a
brip1 --- topbp1
palb2 --- brca2
rad50 --- mre11a; rbbp8
rad50 is linked to nbn (relation type not given)
babam1 --- babam2; brcc3/121964396 [BRCC3]; abraxas1
babam1 is linked to uimc1 (relation type not given)
sycp3 -| brca2

Genes
pnpt1 (121954951): polyribonucleotide nucleotidyltransferase [K00962; EC 2.7.7.8]
cdk1 (121954460): cyclin-dependent kinase 1 [K02087; EC 2.7.11.22, 2.7.11.23]
cdk2 (121953320): cyclin-dependent kinase 2 [K02206; EC 2.7.11.22]
121940444: DNA replication licensing factor MCM5 [K02209; EC 5.6.2.3]
mcm5 (121956114): DNA replication licensing factor MCM5 [K02209; EC 5.6.2.3]
mcm7 (121948541): DNA replication licensing factor MCM7 [K02210; EC 5.6.2.3]
mcm4 (121952020): DNA replication licensing factor MCM4 [K02212; EC 5.6.2.3]
chek1 (121952155): serine/threonine-protein kinase Chk1 [K02216; EC 2.7.11.1]
pold1 (121956624): DNA polymerase delta subunit 1 [K02327; EC 2.7.7.7]
pold2 (121944167): DNA polymerase delta subunit 2 [K02328]
mcm3 (121939225): DNA replication licensing factor MCM3 [K02541; EC 5.6.2.3]
mcm6 (121950870): DNA replication licensing factor MCM6 [K02542; EC 5.6.2.3]
rad1 (121960195): cell cycle checkpoint protein [K02830; EC 3.1.11.2]
ssbp1 (121940631): single-strand DNA-binding protein [K03111]
top3b (121945052): DNA topoisomerase III [K03165; EC 5.6.2.1]
top3a (121956603): DNA topoisomerase III [K03165; EC 5.6.2.1]
pold3 (121951615): DNA polymerase delta subunit 3 [K03504]
pold4 (121941489): DNA polymerase delta subunit 4 [K03505]
tp53 (121961825): cellular tumor antigen p53 [K04451]
rad51 (121955474): DNA repair protein RAD51 homolog 1 [K04482]
atm (121943262): serine-protein kinase ATM [K04728; EC 2.7.11.1]
atr (121953678): serine/threonine-protein kinase ATR [K06640; EC 2.7.11.1]
121963614: serine/threonine-protein kinase Chk2-like [K06641; EC 2.7.11.1]
chek2 (121964737): serine/threonine-protein kinase Chk2-like [K06641; EC 2.7.11.1]
rad17 (121944547): cell cycle checkpoint protein [K06662]
rpa1 (121943178): LOW QUALITY PROTEIN: replication protein A 70 kDa DNA-binding subunit [K07466]
121952331: replication protein A 70 kDa DNA-binding subunit-like [K07466]
mlh1 (121954748): DNA mismatch repair protein MLH1 [K08734]
msh6 (121954262): DNA mismatch repair protein MSH6 [K08737]
brca2 (121943074): breast cancer type 2 susceptibility protein isoform X1 [K08775]
mus81 (121962260): crossover junction endonuclease MUS81 [K08991; EC 3.1.22.-]
slx4 (121941671): structure-specific endonuclease subunit SLX4 [K10484]
ube2na (121949972): ubiquitin-conjugating enzyme E2Na [K10580; EC 2.3.2.23]
ube2nb (121961266): ubiquitin-conjugating enzyme E2 N-like [K10580; EC 2.3.2.23]
herc2 (121940978): LOW QUALITY PROTEIN: E3 ubiquitin-protein ligase HERC2 [K10595; EC 2.3.2.26]
121959191: breast cancer type 1 susceptibility protein homolog isoform X1 [K10605; EC 2.3.2.27]
rad18 (121956161): E3 ubiquitin-protein ligase RAD18 [K10627; EC 2.3.2.27]
rnf8 (121955460): E3 ubiquitin-protein ligase rnf8 isoform X1 [K10667; EC 2.3.2.27]
bard1 (121949233): BRCA1-associated RING domain protein 1 [K10683]
ube2v2 (121952012): ubiquitin-conjugating enzyme E2 variant [K10704]
ube2v1 (121952075): ubiquitin-conjugating enzyme E2 variant [K10704]
topbp1 (121960927): topoisomerase (DNA) II binding protein 1 [K10728]
recql4 (121957914): ATP-dependent DNA helicase Q4 [K10730; EC 5.6.2.4]
rpa2 (121945743): replication factor A2 [K10739]
121957594: replication factor A2 [K10739]
rpa3 (121957900): replication factor A3 [K10740]
dna2 (121952745): DNA replication ATP-dependent helicase/nuclease Dna2 [K10742; EC 5.6.2.3, 3.1.-.-]
exo1 (121954684): exonuclease 1 [K10746; EC 3.1.-.-]
lig1 (121951705): DNA ligase 1 [K10747; EC 6.5.1.1, 6.5.1.6, 6.5.1.7]
mre11a (121943208): double-strand break repair protein MRE11 [K10865]
rad50 (121952775): DNA repair protein RAD50 [K10866; EC 3.6.-.-]
nbn (121946013): nibrin [K10867]
121960831: DNA repair protein RAD51 homolog 2-like [K10869]
rad51c (121939139): RAD51-like protein 2 [K10870]
rad51d (121952914): RAD51-like protein 3 [K10871]
rad52 (121950025): DNA repair and recombination protein RAD52 [K10873]
rad54l (121962638): DNA repair and recombination protein RAD54 and RAD54-like protein [K10875; EC 5.6.2.-]
rad54b (121946036): DNA repair and recombination protein RAD54B [K10877; EC 5.6.2.-]
xrcc2 (121966712): DNA-repair protein XRCC2 [K10879]
xrcc3 (121955096): DNA-repair protein XRCC3 [K10880]
fancm (121953557): fanconi anemia group M protein [K10896]
palb2 (121942206): partner and localizer of BRCA2 [K10897]
blm (121950607): bloom syndrome protein [K10901; EC 5.6.2.4]
recql5 (121956275): ATP-dependent DNA helicase Q5 [K10902; EC 5.6.2.4]
hus1 (121960406): HUS1 checkpoint protein [K10903]
atrip (121950470): ATR interacting protein [K10905]
rmi1 (121944394): RecQ-mediated genome instability protein 1 [K10990]
rad9a (121947656): cell cycle checkpoint control protein RAD9A [K10994; EC 3.1.11.2]
121952514: histone H2A-like [K11251]
pds5a (121941924): sister chromatid cohesion protein PDS5 [K11267]
pds5b (121952436): sister chromatid cohesion protein PDS5 [K11267]
121938583: histone H1-like [K11275]
121939406: histone H1-like [K11275]
121939523: histone H1-like [K11275]
brcc3 (121959581): LOW QUALITY PROTEIN: lys-63-specific deubiquitinase BRCC36-like [K11864; EC 3.4.19.-]
121964396: lys-63-specific deubiquitinase BRCC36 [K11864; EC 3.4.19.-]
babam2 (121953734): BRISC and BRCA1-A complex member 2 [K12173]
pif1 (121951687): ATP-dependent DNA helicase PIF1 [K15255; EC 5.6.2.3]
gen1 (121955569): holliday junction resolvase GEN1/YEN1 [K15338; EC 3.1.-.-]
brip1 (121943759): fanconi anemia group J protein [K15362; EC 5.6.2.3]
rmi2 (121957179): RecQ-mediated genome instability protein 2 [K15365]
pias4a (121938831): E3 SUMO-protein ligase PIAS4-A [K16065; EC 2.3.2.27]
sycp3 (121965783): synaptonemal complex protein 3 [K19528]
rbbp8 (121960774): DNA endonuclease RBBP8 [K20773; EC 3.1.-.-]
abraxas1 (121960156): BRCA1-A complex subunit Abraxas [K20774]
uimc1 (121952178): BRCA1-A complex subunit RAP80 [K20775]
babam1 (121964138): BRISC and BRCA1-A complex member 1 [K20776]
rnf168 (121939076): E3 ubiquitin-protein ligase rnf168 isoform X1 [K20779; EC 2.3.2.31]
mdc1 (121945313): mediator of DNA damage checkpoint protein 1 [K20780]
121938198: tumor suppressor p53-binding protein 1 [K20915]
tp53bp1 (121943612): tumor suppressor p53-binding protein 1 [K20915]
nsmce2 (121945356): E3 SUMO-protein ligase NSE2 [K22756; EC 2.3.2.-]
fignl1 (121954404): fidgetin-like protein 1 [K22766; EC 5.6.2.-]
smc5 (121946581): structural maintenance of chromosomes protein 5 [K22803]
smc6 (121953991): structural maintenance of chromosomes protein 6 [K22804]
si:dkey-119f1.1 (121955561): structural maintenance of chromosomes protein 6 [K22804]
spidr (121951052): DNA repair-scaffolding protein [K22806]
nsmce1 (121942322): non-structural maintenance of chromosomes element 1 homolog [K22817; EC 2.3.2.27]
ndnl2 (121937944): non-structural maintenance of chromosomes element 3 [K22823]
nsmce4a (121954378): non-structural maintenance of chromosomes element 4 [K22825]
